Arginine and proline metabolism - Shewanella halifaxensis
KEGG pathway shl00330
Organism: Shewanella halifaxensis (Prokaryotes > Bacteria > other Gammaproteobacteria > Shewanella)
Projected from a reference pathway through KEGG orthologs, so not all of it need apply to this organism.
Class: Metabolism > Amino acid metabolism

## Polyamine biosynthesis, arginine => agmatine => putrescine => spermidine (module M00133, complete in this genome)
Step 1: L-Arginine => Agmatine. L-Arginine <=> Agmatine + CO2 (R00566, EC 4.1.1.19). Catalysed by arginine decarboxylase: Shal_1803.
Step 2: Agmatine => Putrescine. Agmatine + H2O <=> Putrescine + Urea (R01157, EC 3.5.3.11). Catalysed by agmatinase: Shal_1805.
Step 3: New starting compound: S-Adenosyl-L-methionine => S-Adenosylmethioninamine. S-Adenosyl-L-methionine + H+ <=> S-Adenosylmethioninamine + CO2 (R00178, EC 4.1.1.50). Catalysed by S-adenosylmethionine decarboxylase: Shal_1804.
Step 4: S-Adenosylmethioninamine + Putrescine => Spermidine. S-Adenosylmethioninamine + Putrescine <=> 5'-Methylthioadenosine + Spermidine (R01920, EC 2.5.1.16). Catalysed by spermidine synthase: Shal_3575.

## Proline biosynthesis, glutamate => proline (module M00015, complete in this genome)
Step 1: L-Glutamate => L-Glutamyl 5-phosphate. ATP + L-Glutamate <=> ADP + L-Glutamyl 5-phosphate (R00239, EC 2.7.2.11). Catalysed by glutamate 5-kinase: Shal_3170.
Step 2: L-Glutamyl 5-phosphate => L-Glutamate 5-semialdehyde. L-Glutamate 5-semialdehyde + Orthophosphate + NADP+ <=> L-Glutamyl 5-phosphate + NADPH + H+ (R03313, EC 1.2.1.41). Catalysed by glutamate-5-semialdehyde dehydrogenase: Shal_3169.
Step 3: L-Glutamate 5-semialdehyde <=> (S)-1-Pyrroline-5-carboxylate. L-Glutamate 5-semialdehyde <=> (S)-1-Pyrroline-5-carboxylate + H2O (R03314). Non-enzymatic.
Step 4: (S)-1-Pyrroline-5-carboxylate <=> L-Proline. L-Proline + NADP+ <=> (S)-1-Pyrroline-5-carboxylate + NADPH + H+ (R01251, EC 1.5.1.2). Catalysed by pyrroline-5-carboxylate reductase: Shal_1171.

## Proline degradation, proline => glutamate (module M00970, complete in this genome)
Step 1: L-Proline => (S)-1-Pyrroline-5-carboxylate. L-Proline + Quinone <=> (S)-1-Pyrroline-5-carboxylate + Hydroquinone (R01253, EC 1.5.5.2). Catalysed by RHH-type transcriptional regulator, proline utilization regulon repressor / proline dehydrogenase / delta 1-pyrroline-5-carboxylate dehydrogenase: Shal_3585.
Step 2: (S)-1-Pyrroline-5-carboxylate <=> L-Glutamate 5-semialdehyde. L-Glutamate 5-semialdehyde <=> (S)-1-Pyrroline-5-carboxylate + H2O (R03314). Non-enzymatic.
Step 3: L-Glutamate 5-semialdehyde => L-Glutamate. L-Glutamate 5-semialdehyde + NADP+ + H2O <=> L-Glutamate + NADPH + H+ (R13148, EC 1.2.1.88). Catalysed by RHH-type transcriptional regulator, proline utilization regulon repressor / proline dehydrogenase / delta 1-pyrroline-5-carboxylate dehydrogenase: Shal_3585.

## Arginine succinyltransferase pathway, arginine => glutamate (module M00879, partly present)
Step 1: L-Arginine => N2-Succinyl-L-arginine. Succinyl-CoA + L-Arginine <=> CoA + N2-Succinyl-L-arginine (R00832, EC 2.3.1.109). Catalysed by arginine N-succinyltransferase: Shal_3609.
Step 2: N2-Succinyl-L-arginine => N2-Succinyl-L-ornithine. N2-Succinyl-L-arginine + 2 H2O <=> N2-Succinyl-L-ornithine + CO2 + 2 Ammonia (R04189, EC 3.5.3.23). Catalysed by succinylarginine dihydrolase: Shal_1604.
Step 3: N2-Succinyl-L-ornithine => N-Succinyl-L-glutamate 5-semialdehyde. Reaction R04217. No gene is listed for this step.
Step 4: N-Succinyl-L-glutamate 5-semialdehyde => N-Succinyl-L-glutamate. N-Succinyl-L-glutamate 5-semialdehyde + NAD+ + H2O <=> N-Succinyl-L-glutamate + NADH + H+ (R05049, EC 1.2.1.71). Catalysed by succinylglutamic semialdehyde dehydrogenase: Shal_3608.
Step 5: N-Succinyl-L-glutamate => L-Glutamate. N-Succinyl-L-glutamate + H2O <=> L-Glutamate + Succinate (R00411, EC 3.5.1.96). Catalysed by succinylglutamate desuccinylase: Shal_2235.

## GABA biosynthesis, prokaryotes, putrescine => GABA (module M00136, partly present)
Step 1: Putrescine => gamma-L-Glutamylputrescine. Reaction R07414. No gene is listed for this step.
Step 2: gamma-L-Glutamylputrescine => gamma-Glutamyl-gamma-aminobutyraldehyde. gamma-L-Glutamylputrescine + H2O + Oxygen <=> gamma-Glutamyl-gamma-aminobutyraldehyde + Ammonia + Hydrogen peroxide (R07415, EC 1.4.3.-). Catalysed by gamma-glutamylputrescine oxidase: Shal_1000, Shal_0992, Shal_1700.
Step 3: gamma-Glutamyl-gamma-aminobutyraldehyde => 4-(L-gamma-Glutamylamino)butanoate. gamma-Glutamyl-gamma-aminobutyraldehyde + NAD+ + H2O <=> 4-(L-gamma-Glutamylamino)butanoate + NADH + H+ (R07417, EC 1.2.1.99). Catalysed by 4-(gamma-glutamylamino)butanal dehydrogenase: Shal_0987. Alternatively: gamma-Glutamyl-gamma-aminobutyraldehyde + NADP+ + H2O <=> 4-(L-gamma-Glutamylamino)butanoate + NADPH + H+ (R07418, EC 1.2.1.99). Catalysed by 4-(gamma-glutamylamino)butanal dehydrogenase: Shal_0987.
Step 4: 4-(L-gamma-Glutamylamino)butanoate => 4-Aminobutanoate. Reaction R07419. No gene is listed for this step.

## Further reactions
* L-Arginine <=> Guanidinoacetate. L-Arginine + Glycine <=> L-Ornithine + Guanidinoacetate (R00565, EC 2.1.4.1). Catalysed by glycine amidinotransferase: Shal_0690.
* (S)-1-Pyrroline-5-carboxylate <=> L-Proline. L-Proline + NAD+ <=> (S)-1-Pyrroline-5-carboxylate + NADH + H+ (R01248, EC 1.5.1.2). Catalysed by pyrroline-5-carboxylate reductase: Shal_1171.
* 4-Guanidinobutanamide => 4-Guanidinobutanoate. 4-Guanidinobutanamide + H2O <=> 4-Guanidinobutanoate + Ammonia (R03180, EC 3.5.1.4). Catalysed by amidase: Shal_2134.
* 4-Aminobutanoate => 4-Guanidinobutanoate. L-Arginine + 4-Aminobutanoate <=> L-Ornithine + 4-Guanidinobutanoate (R01989, EC 2.1.4.1). Catalysed by glycine amidinotransferase: Shal_0690.
* Putrescine => N-Acetylputrescine. Acetyl-CoA + Putrescine <=> CoA + N-Acetylputrescine (R01154, EC 2.3.1.57). Catalysed by diamine N-acetyltransferase: Shal_1088.
* Creatinine => N-Methylhydantoin. Creatinine + H2O <=> N-Methylhydantoin + Ammonia (R02922, EC 3.5.4.21). Catalysed by cytosine/creatinine deaminase: Shal_2160.
* L-Glutamate 5-semialdehyde => L-Glutamate. L-Glutamate 5-semialdehyde + NAD+ + H2O <=> L-Glutamate + NADH + H+ (R00245, EC 1.2.1.88). Catalysed by RHH-type transcriptional regulator, proline utilization regulon repressor / proline dehydrogenase / delta 1-pyrroline-5-carboxylate dehydrogenase: Shal_3585.
* (S)-1-Pyrroline-5-carboxylate => L-Glutamate. (S)-1-Pyrroline-5-carboxylate + NAD+ + 2 H2O <=> L-Glutamate + NADH + H+ (R00707, EC 1.2.1.88). Catalysed by RHH-type transcriptional regulator, proline utilization regulon repressor / proline dehydrogenase / delta 1-pyrroline-5-carboxylate dehydrogenase: Shal_3585.
* L-1-Pyrroline-3-hydroxy-5-carboxylate => Hydroxyproline. Hydroxyproline + NAD+ <=> L-1-Pyrroline-3-hydroxy-5-carboxylate + NADH + H+ (R03291, EC 1.5.1.2). Catalysed by pyrroline-5-carboxylate reductase: Shal_1171.
* L-1-Pyrroline-3-hydroxy-5-carboxylate => Hydroxyproline. Hydroxyproline + NADP+ <=> L-1-Pyrroline-3-hydroxy-5-carboxylate + NADPH + H+ (R03293, EC 1.5.1.2). Catalysed by pyrroline-5-carboxylate reductase: Shal_1171.
* L-4-Hydroxyglutamate semialdehyde => L-erythro-4-Hydroxyglutamate. L-erythro-4-Hydroxyglutamate + NADH + H+ <=> L-4-Hydroxyglutamate semialdehyde + NAD+ + H2O (R05051, EC 1.2.1.88). Catalysed by RHH-type transcriptional regulator, proline utilization regulon repressor / proline dehydrogenase / delta 1-pyrroline-5-carboxylate dehydrogenase: Shal_3585.
* L-erythro-4-Hydroxyglutamate => (4R)-4-Hydroxy-2-oxoglutarate. L-erythro-4-Hydroxyglutamate + 2-Oxoglutarate <=> (4R)-4-Hydroxy-2-oxoglutarate + L-Glutamate (R05052, EC 2.6.1.1). Catalysed by aspartate aminotransferase: Shal_2042.
* L-1-Pyrroline-3-hydroxy-5-carboxylate => L-erythro-4-Hydroxyglutamate. L-1-Pyrroline-3-hydroxy-5-carboxylate + NAD+ + 2 H2O <=> L-erythro-4-Hydroxyglutamate + NADH + H+ (R04444, EC 1.2.1.88). Catalysed by RHH-type transcriptional regulator, proline utilization regulon repressor / proline dehydrogenase / delta 1-pyrroline-5-carboxylate dehydrogenase: Shal_3585.
* L-1-Pyrroline-3-hydroxy-5-carboxylate => L-erythro-4-Hydroxyglutamate. L-1-Pyrroline-3-hydroxy-5-carboxylate + NADP+ + 2 H2O <=> L-erythro-4-Hydroxyglutamate + NADPH + H+ (R04445, EC 1.2.1.88). Catalysed by RHH-type transcriptional regulator, proline utilization regulon repressor / proline dehydrogenase / delta 1-pyrroline-5-carboxylate dehydrogenase: Shal_3585.
* L-Proline <=> D-Proline (R01255, EC 5.1.1.4). Catalysed by proline racemase: Shal_2554.
* 1-Pyrroline-2-carboxylate => L-Proline. L-Proline + NAD+ <=> 1-Pyrroline-2-carboxylate + NADH + H+ (R01246, EC 1.5.1.49). Catalysed by 1-pyrroline-2-carboxylate reductase [NAD(P)H]: Shal_3252.
* 1-Pyrroline-2-carboxylate => L-Proline. L-Proline + NADP+ <=> 1-Pyrroline-2-carboxylate + NADPH + H+ (R01249, EC 1.5.1.49). Catalysed by 1-pyrroline-2-carboxylate reductase [NAD(P)H]: Shal_3252.
* Peptide => L-Proline. Peptide + H2O <=> L-Proline + Peptide (R00135, EC 3.4.11.5). Catalysed by proline iminopeptidase: Shal_0361.

## Modules complete in this genome
* Polyamine biosynthesis, arginine => agmatine => putrescine => spermidine (M00133)
* Proline biosynthesis, glutamate => proline (M00015)
* Proline degradation, proline => glutamate (M00970)
